L-homocysteine biosynthesis in Gillisella terrae

Class: Amino-acid biosynthesis. Proteins placed by automatic annotation (unreviewed entries).

Sub-pathway: L-homocysteine from S-adenosyl-L-homocysteine
Step 1 of 1: adenosylhomocysteinase (EC 3.13.2.1). Genes: ahcY (E6C51_11425, A0A4S3ZX28)
  S-adenosyl-L-homocysteine + H2O = L-homocysteine + adenosine [RHEA:21708]
